A KEGG organism pathway
Organism: Baumannia cicadellinicola Hc (Homalodisca coagulata) (Prokaryotes > Bacteria > other Gammaproteobacteria > Palibaumannia)
Projected from a reference pathway through KEGG orthologs, so not all of it need apply to this organism.

[Reactions]
- Ubiquinone + NADH + H+ => Ubiquinol + NAD+. Ubiquinone + NADH + H+ + 4 H+ <=> Ubiquinol + NAD+ + 4 H+ (R11945, EC 7.1.1.2). Catalysed by NADH-quinone oxidoreductase subunit A: nuoA (BCI_0381); NADH-quinone oxidoreductase subunit B: nuoB (BCI_0380); NADH-quinone oxidoreductase subunit E: nuoE (BCI_0378); NADH-quinone oxidoreductase subunit F: nuoF (BCI_0377); NADH-quinone oxidoreductase subunit G: nuoG (BCI_0376); NADH-quinone oxidoreductase subunit H: nuoH (BCI_0375); NADH-quinone oxidoreductase subunit I: nuoI (BCI_0374); NADH-quinone oxidoreductase subunit J: nuoJ (BCI_0373); NADH-quinone oxidoreductase subunit K: nuoK (BCI_0372); NADH-quinone oxidoreductase subunit L: nuoL (BCI_0371); NADH-quinone oxidoreductase subunit M: nuoM (BCI_0370); NADH-quinone oxidoreductase subunit N: nuoN (BCI_0369); NADH-quinone oxidoreductase subunit C/D: nuoCD (BCI_0379).

[Other genes on the map]
- cyoE (BCI_0270): protoheme IX farnesyltransferase [K02257; EC 2.5.1.141]
- cyoC (BCI_0269): cytochrome o ubiquinol oxidase, subunit III [K02299]
- cyoB (BCI_0268): ubiquinol oxidase, polypeptide I [K02298; EC 7.1.1.3]
- cyoA (BCI_0267): ubiquinol oxidase, subunit II [K02297; EC 7.1.1.3]
- atpA (BCI_0143): ATP synthase F1, alpha subunit [K02111; EC 7.1.2.2, 7.2.2.1]
- atpD (BCI_0141): ATP synthase F1, beta subunit [K02112; EC 7.1.2.2, 7.2.2.1]
- atpG (BCI_0142): ATP synthase F1, gamma subunit [K02115]
- atpH (BCI_0144): ATP synthase F1, delta subunit [K02113]
- atpC (BCI_0140): ATP synthase F1, epsilon subunit [K02114]
- atpB (BCI_0147): ATP synthase F0, A subunit [K02108]
- atpF (BCI_0145): ATP synthase F0, B subunit [K02109]
- atpE (BCI_0146): ATP synthase F0, C subunit [K02110]
- ppa (BCI_0608): inorganic pyrophosphatase [K01507; EC 3.6.1.1]
- ppk (BCI_0074): polyphosphate kinase [K00937; EC 2.7.4.1]

Name of this pathway: Oxidative phosphorylation - Baumannia cicadellinicola Hc (Homalodisca coagulata)
KEGG pathway bci00190
Class: Metabolism > Energy metabolism

[Modules complete in this genome]
- NADH:quinone oxidoreductase, prokaryotes (M00144)
- F-type ATPase, prokaryotes and chloroplasts (M00157)
